MapMan bin: RNA processing > RNA modification > tRNA methylation > TRM11-TRM112 tRNA guanosine-methyltransferase complex > component TRM11
Species: Amborella trichopoda
Database: MapMan bin assignment (PLAZA 5.0)
Identifier: 16.5.7.5.1
Parent bin: RNA processing > RNA modification > tRNA methylation > TRM11-TRM112 tRNA guanosine-methyltransferase complex

Genes assigned to this bin (1):
- ATR1136G066
